Organism: Homo sapiens
Evidence: text mining, prediction, high-throughput screens or automatic expansion of pathway diagrams; not curated as such by hand

Text-mined or predicted regulation:
E2F1 (Transcription factor E2F1) induces transcription of [this gene product] [GEREDB, RegNetwork, TRED, DoRothEA confidence D; PMID 11564866]
Transcription factors without a cited paper, each regulates transcription of [this gene product]: CEBPA, ETS1, FOS, FOXP1, MITF, STAT1 [PAZAR, DoRothEA confidence D]; E2F2, E2F6 [RegNetwork, TRED, DoRothEA confidence D]; E2F3 [ARACNe-GTEx, RegNetwork, TRED, DoRothEA confidence D]; GLYR1 [ReMap, DoRothEA confidence D]

Target: SUZ12
Identifier: Q15022
Protein name: Polycomb protein SUZ12